Organism: Phyllostachys edulis
Source: MapMan bin assignment (PLAZA 5.0)

Genes assigned to this bin (2):
- PH02Gene24719
- PH02Gene06371

MapMan bin: Protein biosynthesis > aminoacyl-tRNA synthetase activities > glutamyl-tRNA-dependent amidotransferase complex > component GatB
Identifier: 17.2.8.2
Parent bin: Protein biosynthesis > aminoacyl-tRNA synthetase activities > glutamyl-tRNA-dependent amidotransferase complex
